# Protein modification > phosphorylation > TKL protein kinase superfamily > RLCK-VII receptor-like protein kinase families > receptor-like protein kinase (RLCK-VIIb)

Organism: Quercus lobata
Source: MapMan bin assignment (PLAZA 5.0)

Genes assigned to this bin (1):
- LOC115982696 (Protein kinase superfamily protein)

Identifier: 18.4.1.37.2
Parent bin: Protein modification > phosphorylation > TKL protein kinase superfamily > RLCK-VII receptor-like protein kinase families
